Pyruvate metabolism in Beutenbergia cavernae DSM 12333
Subsystem of EMBL GEMs Beutenbergia cavernae DSM 12333, a genome-scale metabolic model of Beutenbergia cavernae DSM 12333. It holds 7 reactions and 5 genes.
The model file names no subsystems; reactions are grouped by the subsystem or pathway that their identifiers have in BiGG, VMH, KEGG or MetaCyc, so a group may be only a fragment of its pathway.

1. Acetate kinase (ACKr), EC 2.7.2.15
   Acetate + ATP ⇌ Acetyl phosphate + ADP  (cytosol)
   Genes: WP_015883533.1

2. Phosphotransacetylase (PTAr), EC 2.3.1.8
   Acetyl-CoA + Phosphate ⇌ Acetyl phosphate + CoA  (cytosol)
   Genes: WP_015883532.1

3. Acetyl-CoA synthetase (ACS), EC 6.2.1.1
   Acetate + ATP + CoA → Acetyl-CoA + AMP + Diphosphate  (cytosol)
   Genes: WP_012725653.1

4. (S)-Malate:(acceptor) oxidoreductase (DMALRED), EC 1.1.5.4
   FAD + L-Malate → FADH2 + Oxaloacetate  (cytosol)
   Genes: WP_012725857.1

5. D-Lactaldehyde NAD+ oxidoreductase (glutathione-formylating) (LALDO)
   Reduced glutathione + D-Lactaldehyde + NAD+ ⇌ H+ + (R)-S-Lactoylglutathione + NADH  (cytosol)

6. Alcohol dehydrogenase  reverse rxn  acetaldehyde   ethanol (ALCD2ir), EC 1.1.1.71
   Acetaldehyde + H+ + NADH → Ethanol + NAD+  (cytosol)
   Genes: WP_015884142.1

7. Alcohol dehydrogenase (ethanol) (ALCD2x), EC 1.1.1.71
   Ethanol + NAD+ ⇌ Acetaldehyde + H+ + NADH  (cytosol)
   Genes: WP_015884142.1